Galactose metabolism in Notodromas monacha

Class: Carbohydrate metabolism. Proteins placed by automatic annotation (unreviewed entries).

Member: UDP-glucose--hexose-1-phosphate uridylyltransferase (EC 2.7.7.12). Genes: NMOB1V02_LOCUS10989 (A0A7R9BY53), NMOB1V02_LOCUS10677 (A0A7R9GJ67)
  alpha-D-galactose 1-phosphate + UDP-alpha-D-glucose = alpha-D-glucose 1-phosphate + UDP-alpha-D-galactose [RHEA:13989]
Member: aldose 1-epimerase (EC 5.1.3.3). Genes: NMOB1V02_LOCUS3627 (A0A7R9BJT7), NMOB1V02_LOCUS3874 (A0A7R9BK94), NMOB1V02_LOCUS7347 (A0A7R9BQI6)
  alpha-D-galactose = beta-D-galactose [RHEA:28675]
